Organism: Asticcacaulis biprosthecium C19. Proteins placed by automatic annotation (unreviewed entries).

Member: anhydro-N-acetylmuramic acid kinase (EC 2.7.1.170). Genes: anmK (ABI_34230, F4QQB5)
  1,6-anhydro-N-acetyl-beta-muramate + ATP + H2O = N-acetyl-D-muramate 6-phosphate + ADP + H(+) [RHEA:24952]

Pathway: 1,6-anhydro-N-acetylmuramate degradation (amino-sugar metabolism) in Asticcacaulis biprosthecium C19.
